Amino Acid Metabolism in Desulfobulbus mediterraneus DSM 13871
Subsystem of EMBL GEMs Desulfobulbus mediterraneus DSM 13871, a genome-scale metabolic model of Desulfobulbus mediterraneus DSM 13871. It holds 12 reactions and 15 genes.
The model file names no subsystems; reactions are grouped by the subsystem or pathway that their identifiers have in BiGG, VMH, KEGG or MetaCyc, so a group may be only a fragment of its pathway.

- L-Alanine + H2O + NAD+ → H+ + NADH + Ammonium + Pyruvate in the cytosol. L-alanine dehydrogenase (EC 1.4.1.1), encoded by WP_028583494.1 or WP_028584749.1.
- Acetyl-CoA + H2O + Pyruvate → CoA + H+ + Citramalate in the cytosol. Citramalate synthase, encoded by WP_028584513.1.
- Citramalate ⇌ H2O + Citraconate in the cytosol. Citramalate dehydratase, encoded by WP_028582886.1 and WP_028582887.1.
- H2O + Citraconate ⇌ D-erythro-3-Methylmalate in the cytosol. 3-methylmalate hydratase (EC 4.2.1.35), encoded by WP_028582886.1 and WP_028582887.1.
- NAD+ + D-erythro-3-Methylmalate → H+ + NADH + 2-methyl-3-oxosuccinate in the cytosol. 3-methylmalate dehydrogenase (EC 1.1.1), encoded by WP_028585587.1.
- H+ + 2-methyl-3-oxosuccinate → 2-Oxobutanoate + CO2 in the cytosol. 2-methyl-3-oxosuccinate decarboxylation (EC 4.1.1.3), spontaneous (no gene).
- LL-2,6-Diaminoheptanedioate + 2-Oxoglutarate → L-Glutamate + H+ + H2O + 2,3,4,5-Tetrahydrodipicolinate in the cytosol. LL-diaminopimelate aminotransferase (EC 2.6.1.83), encoded by WP_028583629.1.
- N2-Acetyl-L-ornithine + L-Glutamate ⇌ N-Acetyl-L-glutamate + Ornithine in the cytosol. Ornithine transacetylase (EC 2.3.1.35), encoded by WP_028585527.1 or WP_051305942.1.
- ATP + CoA + 4-Hydroxyphenylacetate → AMP + Diphosphate + 4 Hydroxyphenylacetyl CoA C29H42N7O18P3S in the cytosol. Phenylacetate-CoA ligase (hydroxyphenylacetate) (EC 6.2.1.-), encoded by WP_028583912.1 or WP_028583918.1 or WP_028584777.1 or WP_028585024.1.
- ATP + CoA + Indole 3 acetate → AMP + Diphosphate + S-2-(indol-3-yl)acetyl-CoA in the cytosol. Phenylacetate-CoA ligase (indoleacetate), encoded by WP_028583912.1 or WP_028583918.1 or WP_028584777.1 or WP_028585024.1.
- L-Glutamate 5-semialdehyde + H2O + NAD+ → L-Glutamate + 2 H+ + NADH in the cytosol. PUTA3 (EC 1.2.1.88), encoded by WP_028585880.1.
- L-Homoserine + O-Phospho-L-serine → O-Phospho-L-homoserine + L-Serine in the cytosol. Phosphoserine:homoserine phosphotransferase, encoded by WP_084456848.1.

Genes: WP_028585587.1, WP_028583494.1, WP_028584749.1, WP_028582886.1, WP_028582887.1, WP_028584513.1, WP_028583629.1, WP_028585527.1, WP_051305942.1, WP_028583912.1, WP_028583918.1, WP_028584777.1, WP_028585024.1, WP_028585880.1, WP_084456848.1